A KEGG organism pathway
Organism: Pseudomonas phoenicis 1P02AnB
The steps and any description are KEGG's general ones. This genome's genes are matched to them by orthology.
Only part of this genome's gene assignments is listed here.

## Reaction sequence 1 (genes listed for only part of it)
1. GMP => Guanosine. GMP + H2O <=> Guanosine + Orthophosphate (R01227, EC 3.1.3.5). Catalysed by 5'/3'-nucleotidase: surE (AA0Z93_02875).
2. Guanosine <=> Guanine. Reaction R02147.
3. Guanine => Xanthine. Guanine + H2O <=> Xanthine + Ammonia (R01676, EC 3.5.4.3). Catalysed by guanine deaminase: guaD (AA0Z93_21535).
4. Xanthine => Urate. Reaction R02103 or R02107.

## Further reactions
* 5-Phospho-alpha-D-ribose 1-diphosphate + L-Glutamine => 5-Phosphoribosylamine. 5-Phosphoribosylamine + Diphosphate + L-Glutamate <=> L-Glutamine + 5-Phospho-alpha-D-ribose 1-diphosphate + H2O (R01072, EC 2.4.2.14). Catalysed by amidophosphoribosyltransferase: purF (AA0Z93_15900).
* 5'-Phosphoribosyl-N-formylglycinamide => 2-(Formamido)-N1-(5'-phosphoribosyl)acetamidine. ATP + 5'-Phosphoribosyl-N-formylglycinamide + L-Glutamine + H2O <=> ADP + Orthophosphate + 2-(Formamido)-N1-(5'-phosphoribosyl)acetamidine + L-Glutamate (R04463, EC 6.3.5.3). Catalysed by phosphoribosylformylglycinamidine synthase: purL (AA0Z93_13000).
* 2-(Formamido)-N1-(5'-phosphoribosyl)acetamidine => Aminoimidazole ribotide. ATP + 2-(Formamido)-N1-(5'-phosphoribosyl)acetamidine <=> ADP + Orthophosphate + Aminoimidazole ribotide (R04208, EC 6.3.3.1). Catalysed by phosphoribosylformylglycinamidine cyclo-ligase: purM (AA0Z93_14700).
* 1-(5'-Phosphoribosyl)-5-amino-4-imidazolecarboxamide => 1-(5'-Phosphoribosyl)-5-formamido-4-imidazolecarboxamide. 10-Formyltetrahydrofolate + 1-(5'-Phosphoribosyl)-5-amino-4-imidazolecarboxamide <=> Tetrahydrofolate + 1-(5'-Phosphoribosyl)-5-formamido-4-imidazolecarboxamide (R04560, EC 2.1.2.3). Catalysed by phosphoribosylaminoimidazolecarboxamide formyltransferase / IMP cyclohydrolase: purH (AA0Z93_10135).
* 1-(5'-Phosphoribosyl)-5-formamido-4-imidazolecarboxamide <=> IMP. IMP + H2O <=> 1-(5'-Phosphoribosyl)-5-formamido-4-imidazolecarboxamide (R01127, EC 3.5.4.10). Catalysed by phosphoribosylaminoimidazolecarboxamide formyltransferase / IMP cyclohydrolase: purH.
* IMP => Inosine. IMP + H2O <=> Inosine + Orthophosphate (R01126, EC 3.1.3.5). Catalysed by 5'/3'-nucleotidase: surE.
* AMP => Adenosine. AMP + H2O <=> Adenosine + Orthophosphate (R00183, EC 3.1.3.5). Catalysed by 5'/3'-nucleotidase: surE.
* (S)-Allantoin <=> Allantoate. (S)-Allantoin + H2O <=> Allantoate (R02425, EC 3.5.2.5). Catalysed by allantoinase: puuE (AA0Z93_00415).
* Xanthosine 5'-phosphate => GMP. ATP + Xanthosine 5'-phosphate + Ammonia <=> AMP + Diphosphate + GMP (R01230, EC 6.3.5.2). Catalysed by GMP synthase (glutamine-hydrolysing): guaA (AA0Z93_12145).
* Xanthosine 5'-phosphate => GMP. ATP + Xanthosine 5'-phosphate + L-Glutamine + H2O <=> AMP + Diphosphate + GMP + L-Glutamate (R01231, EC 6.3.5.2). Catalysed by GMP synthase (glutamine-hydrolysing): guaA.
* D-Ribose 5-phosphate => 5-Phospho-alpha-D-ribose 1-diphosphate. ATP + D-Ribose 5-phosphate <=> AMP + 5-Phospho-alpha-D-ribose 1-diphosphate (R01049, EC 2.7.6.1). Catalysed by ribose-phosphate pyrophosphokinase: AA0Z93_10955.
* 1-(5'-Phosphoribosyl)-5-amino-4-imidazolecarboxamide <=> 5-Amino-4-imidazolecarboxyamide. 1-(5'-Phosphoribosyl)-5-amino-4-imidazolecarboxamide + Diphosphate <=> 5-Amino-4-imidazolecarboxyamide + 5-Phospho-alpha-D-ribose 1-diphosphate (R04378, EC 2.4.2.7). Catalysed by adenine phosphoribosyltransferase: AA0Z93_21460.
* dAMP <=> Deoxyadenosine. dAMP + H2O <=> Deoxyadenosine + Orthophosphate (R02088, EC 3.1.3.5). Catalysed by 5'/3'-nucleotidase: surE.
* AMP <=> Adenine. AMP + Diphosphate <=> Adenine + 5-Phospho-alpha-D-ribose 1-diphosphate (R00190, EC 2.4.2.7). Catalysed by adenine phosphoribosyltransferase: AA0Z93_21460.
* Xanthosine 5'-phosphate => Xanthosine. Xanthosine 5'-phosphate + H2O <=> Xanthosine + Orthophosphate (R02719, EC 3.1.3.5). Catalysed by 5'/3'-nucleotidase: surE.
* ATP => AMP. ATP + H2O <=> AMP + Diphosphate (R00087, EC 3.6.1.9). Catalysed by nucleoside triphosphate diphosphatase: mazG (AA0Z93_02215).
* dGMP <=> Deoxyguanosine. dGMP + H2O <=> Deoxyguanosine + Orthophosphate (R01968, EC 3.1.3.5). Catalysed by 5'/3'-nucleotidase: surE.
* GTP => GMP. GTP + H2O <=> GMP + Diphosphate (R00426, EC 3.6.1.9). Catalysed by nucleoside triphosphate diphosphatase: mazG.
* ITP => IMP. ITP + H2O <=> IMP + Diphosphate (R00720, EC 3.6.1.66, 3.6.1.8). Catalysed by nucleoside triphosphate diphosphatase: mazG.
* ADP-ribose => D-Ribose 5-phosphate. ADP-ribose + H2O <=> AMP + D-Ribose 5-phosphate (R01054, EC 3.6.1.-). Catalysed by ADP compounds hydrolase: nudE (AA0Z93_06380).
* alpha-D-Ribose 1-phosphate <=> D-Ribose 5-phosphate (R01057, EC 5.4.2.2). Catalysed by phosphoglucomutase: pgm (AA0Z93_19475).
* 3'-AMP => Adenosine. 3'-AMP + H2O <=> Adenosine + Orthophosphate (R01562, EC 3.1.3.6). Catalysed by 5'/3'-nucleotidase: surE.
* Guanosine 3'-phosphate => Guanosine. Guanosine 3'-phosphate + H2O <=> Guanosine + Orthophosphate (R02148, EC 3.1.3.6). Catalysed by 5'/3'-nucleotidase: surE.
* Sulfate => Adenylyl sulfate. ATP + Sulfate <=> Diphosphate + Adenylyl sulfate (R00529, EC 2.7.7.4). Catalysed by sulfate adenylyltransferase subunit 2: cysD (AA0Z93_11655).

The pathway described above: Purine metabolism - Pseudomonas phoenicis 1P02AnB
KEGG pathway pphz00230
Class: Metabolism > Nucleotide metabolism

## Modules complete in this genome
* De novo purine biosynthesis, PRPP + glutamine => IMP (M00048)
* PRPP biosynthesis, ribose-5P => PRPP (M00005)
